# Protein homeostasis > ubiquitin-proteasome system > ubiquitin-fold protein conjugation > ubiquitin conjugation (ubiquitylation) > ubiquitin-ligase E3 activities > RING-domain E3 ligase activities > RING-C2-class E3 ligase

Organism: Ceratophyllum demersum
Source: MapMan bin assignment (PLAZA 5.0)

Genes assigned to this bin (2):
- CDE02G3201
- CDE11G0030

Identifier: 19.2.2.1.4.3.1
Parent bin: Protein homeostasis > ubiquitin-proteasome system > ubiquitin-fold protein conjugation > ubiquitin conjugation (ubiquitylation) > ubiquitin-ligase E3 activities > RING-domain E3 ligase activities
